Organism: Solanum melongena
Source: EggplantCyc enzyme list, placed on PMN pathways by enzyme name (computationally predicted pathway/genome database)

Reaction steps:
1. ATP + L-aspartate + L-glutamine + H2O => AMP + diphosphate + L-asparagine + L-glutamate + H+ (EC 6.3.5.4)
   enzyme: L-aspartate:L-glutamine amido-ligase (AMP-forming), encoded by SME2.5_04526.1_G00001.1, SME2.5_00414.1_G00009.1, SME2.5_10464.1_G00001.1

Genes (3): SME2.5_04526.1_G00001.1, SME2.5_00414.1_G00009.1, SME2.5_10464.1_G00001.1

This is the pathway L-asparagine biosynthesis I

Identifier: ASPARAGINE-BIOSYNTHESIS
Pathway class: L-asparagine Biosynthesis
Part of: superpathway of L-asparagine biosynthesis
Linked pathways: L-aspartate -> L-aspartate biosynthesis
Evidence in the reference record: experimental

Summary (from the reference record of this pathway):
In addition to be a building block for protein synthesis, asparagine, along with glutamate, glutamine, and aspartate are used to transport nitrogen through out the plant, and they represent 70% total free amino acids in Arabidopsis. Nitrogen is first assimilated from the soil into glutamine and glutamate via glutamine synthetase and glutamate synthase, and later into aspartate and asparagine via aspartate aminotransferase and asparagine synthetase. There are six genes in Arabidopsis that encode aspartate aminotransferase, two for the cytosolic isoform (ASP2 and ASP4), two (ASP5 and AtAAT) for the chloroplast, one (ASP1) for mitochondrial, and one (ASP3) for peroxisomal. ASP2 encodes the major cytosolic isoform. It is responsible for synthesizing the bulk of aspartate in the light, which supplies the precursor for asparagine synthesis in the dark[PMID 12068109]. The chloroplast, mitochondrial and peroxisomal isoforms, along with malate dehydrogenase, are predicted to be involved in shuttling reducing powers (NADH) between subcellular compartments via the malate-aspartate shuttle[PMID 16623902]. There are three genes in Arabidopsis encoding asparagine synthetase. ASN1 and ASN2 are the predominantly expressed genes, and they are mainly detected in the shoots. ASN1 is indicated to be involved in asparagine synthesis in the dark, for nitrogen storage and transport. ASN2 is predicted to be involved in asparagine synthesis in the light, for protein biosynthesis, or for ammonia detoxification under ammonia rich conditions[PMID 9881155].
